Organism: Lupinus albus
Source: MapMan bin assignment (PLAZA 5.0)

Genes assigned to this bin (16):
Lalb_Chr25g0283061 Lalb_Chr01g0005141 Lalb_Chr05g0223471 Lalb_Chr14g0367071 Lalb_Chr14g0375261 Lalb_Chr09g0331681 Lalb_Chr03g0034081 Lalb_Chr03g0029571 Lalb_Chr01g0017481 Lalb_Chr22g0349861 Lalb_Chr04g0250551 Lalb_Chr25g0287401 Lalb_Chr04g0252231 Lalb_Chr15g0082931 Lalb_Chr18g0050981 Lalb_Chr17g0346821

MapMan bin: RNA processing > mRNA sequestration > mRNA-binding regulatory factor (TZF)
Identifier: 16.8.2
Parent bin: RNA processing > mRNA sequestration
